PWY-8443 in Roseitalea porphyridii
Subsystem of Roseitalea-porphyridii (paromita98/RECONSTRUCTION-OF-GENOME-SCALE-METABOLIC-MODEL), a genome-scale metabolic model of Roseitalea porphyridii. It holds 3 reactions and 2 genes.

- L-Serine -> Pyruvate + NH3 in the cytosol. L-serine ammonia-lyase (EC 4.3.1.17, 4.2.1.13), no gene assigned. KEGG R00220, R00223; MetaNetX MNXR104339.
- L-Alanine <-> D-Alanine in the cytosol. alanine racemase (EC 5.1.1.10, 5.1.1.1), encoded by NZ_CP036532_1_1323974_1322889. KEGG R00401; MetaNetX MNXR95693.
- L-Threonine -> NH3 + 2-Oxobutyrate in the cytosol. L-threonine ammonia-lyase (2-oxobutanoate-forming) (EC 4.3.1.19, 4.2.1.16), encoded by NZ_CP036532_1_1615009_1616193. KEGG R00996; MetaNetX MNXR104714.